Organism: Solanum lycopersicum
Source: MapMan bin assignment (PLAZA 5.0)

Genes assigned to this bin (1):
- Solyc02g087250.4

MapMan bin: RNA processing > organelle machinery > pre-mRNA splicing > plastidial RNA splicing > splicing factor (CFM2)
Identifier: 16.11.4.1.2
Parent bin: RNA processing > organelle machinery > pre-mRNA splicing > plastidial RNA splicing
